Signaling by TGFB family members

Organism: Canis familiaris
Source: Reactome R-CFA-9006936

Inferred computationally, by protein orthology, from the curated human pathway; names of forms and residue numbers follow that pathway's proteins.

Part of: Signaling Pathways
Child pathways:
- Signaling by Activin
- Signaling by TGF-beta Receptor Complex
- Signaling by TGFBR3
- Signaling by BMP

References, PMID: 28552280, 21550381, 16636301, 30184463, 19648010, 27141051, 19762341

Genes (sub-pathways included) (114): A0A8I3NHF3, A0A8I3NNX8, A0A8I3NUE4, A0A8I3PFZ3, A0A8I3PVV6, ACVR1B, ACVR1C, ACVR2A, ACVR2B, ACVRL1, APH1A, APH1B, ARRB1, ARRB2, ATP1B4, BAMBI, BMP10, BMP2, BMPR1A, BMPR1B, BMPR2, CBL, CCNK, CCNT1, CCNT2, CDK9, CER1, CGN, CHRDL1, E2F4, E2F5, F11R, FKBP1A, FST, FSTL1, FSTL3, FURIN, GDF2, GREM2, HDAC1, INHA, INHBA, INHBB, ITGA8, ITGAV, ITGB1, ITGB3, ITGB5, ITGB6, ITGB8, LOC119876769, LOC119877796, LTBP1, LTBP2, LTBP4, MAPK1, MAPK3, MEN1, MMP14, MMP16, MTMR4, Madh3, NCOR1, NCOR2, NCSTN, NEDD4L, NEDD8, NOG, PARD3, PARD6A, PARP1, PMEPA1, PPM1A, PRKCZ, PSEN1, PSEN2, PSENEN, PTGER1, RBL1, RNF111, RPS27A, SKI, SKIL, SMAD1, SMAD2, SMAD4, SMAD5, SMAD6, SMAD7, SMAD9, SMURF1, SMURF2, SNW1, SP1, STRAP, STUB1, TFDP1, TFDP2, TGFB1, TGFB2, TGFB3, TGFBR1, TGFBR2, TGFBR3, TGIF2, TIMP1, TIMP2, TRIM33, UBA52, UBE2D3, UBE2M, WWTR1, ZFYVE16, ZFYVE9